Organism: Ovis aries

Receptors in cell-cell communication lists:
C1QBP: listed by ConnectomeDB2025; inferred from the human pair; PMID 8900153
ITGA2B: listed by ConnectomeDB2025; inferred from the human pair; PMID 1692034
ITGA5: listed by ConnectomeDB2025; inferred from the human pair; PMID 11331280
ITGA8: listed by ConnectomeDB2025; inferred from the human pair; PMID 7559467
ITGAV: listed by ConnectomeDB2025; inferred from the human pair; PMID 11156415, 1532572, 1693626, 1694173, 18599809, 23154389, 33526813
ITGB1 (Integrin beta-1): listed by ConnectomeDB2025; inferred from the human pair; PMID 7559467
ITGB3: listed by ConnectomeDB2025; inferred from the human pair; PMID 11331280, 1692034, 1693626
ITGB5: listed by ConnectomeDB2025; inferred from the human pair; PMID 1532572, 1694173, 18599809
ITGB6 (Integrin beta-6): listed by ConnectomeDB2025; inferred from the human pair; PMID 33526813
ITGB8: listed by ConnectomeDB2025; inferred from the human pair; PMID 11156415
PLAUR: listed by ConnectomeDB2025; inferred from the human pair; PMID 8830783
PVR: listed by ConnectomeDB2025; inferred from the human pair; PMID 11437656

Ligand: VTN